# Glycolysis / Gluconeogenesis - Tsukamurella sp. PLM1
KEGG pathway tsd00010
Organism: Tsukamurella sp. PLM1 (Prokaryotes > Bacteria > Actinomycetota > Tsukamurella)
The steps and any description are KEGG's general ones. This genome's genes are matched to them by orthology.
Class: Metabolism > Carbohydrate metabolism

Glycolysis is the process of converting glucose into pyruvate and generating small amounts of ATP (energy) and NADH (reducing power). It is a central pathway that produces important precursor metabolites: six-carbon compounds of glucose-6P and fructose-6P and three-carbon compounds of glycerone-P, glyceraldehyde-3P, glycerate-3P, phosphoenolpyruvate, and pyruvate. Acetyl-CoA, another important precursor metabolite, is produced by oxidative decarboxylation of pyruvate. When the enzyme genes of this pathway are examined in completely sequenced genomes, the reaction steps of three-carbon compounds from glycerone-P to pyruvate form a conserved core module, which is found in almost all organisms and which sometimes contains operon structures in bacterial genomes. Gluconeogenesis is a synthesis pathway of glucose from noncarbohydrate precursors. It is essentially a reversal of glycolysis with minor variations of alternative paths.

[Glycolysis (Embden-Meyerhof pathway), glucose => pyruvate (module M00001, complete in this genome)]
1) alpha-D-Glucose => alpha-D-Glucose 6-phosphate. ATP + alpha-D-Glucose <=> ADP + alpha-D-Glucose 6-phosphate (R01786, EC 2.7.1.2). Catalysed by glucokinase: MTP03_30220, MTP03_11760. Alternatively: Polyphosphate + alpha-D-Glucose <=> Polyphosphate + alpha-D-Glucose 6-phosphate (R02189, EC 2.7.1.63). Catalysed by polyphosphate glucokinase: MTP03_20750.
2) alpha-D-Glucose 6-phosphate <=> D-Fructose 6-phosphate (R13199, EC 5.3.1.9). Catalysed by glucose-6-phosphate isomerase: pgi (MTP03_08360).
3) D-Fructose 6-phosphate => D-Fructose 1,6-bisphosphate. ATP + D-Fructose 6-phosphate <=> ADP + D-Fructose 1,6-bisphosphate (R00756, EC 2.7.1.11). Catalysed by ATP-dependent phosphofructokinase / diphosphate-dependent phosphofructokinase: pfkA_1 (MTP03_33440), pfkA_2 (MTP03_37090).
4) D-Fructose 1,6-bisphosphate <=> Glycerone phosphate + D-Glyceraldehyde 3-phosphate (R01068, EC 4.1.2.13). Catalysed by fructose-bisphosphate aldolase, class II: MTP03_37070, MTP03_04220.
5) Glycerone phosphate <=> D-Glyceraldehyde 3-phosphate. D-Glyceraldehyde 3-phosphate <=> Glycerone phosphate (R01015, EC 5.3.1.1). Catalysed by triosephosphate isomerase (TIM): tpiA (MTP03_28600).
6) D-Glyceraldehyde 3-phosphate <=> 3-Phospho-D-glyceroyl phosphate. D-Glyceraldehyde 3-phosphate + Orthophosphate + NAD+ <=> 3-Phospho-D-glyceroyl phosphate + NADH + H+ (R01061, EC 1.2.1.12). Catalysed by glyceraldehyde 3-phosphate dehydrogenase (phosphorylating): MTP03_28620, MTP03_31540, MTP03_37060, MTP03_11730.
7) 3-Phospho-D-glyceroyl phosphate <=> 3-Phospho-D-glycerate. ATP + 3-Phospho-D-glycerate <=> ADP + 3-Phospho-D-glyceroyl phosphate (R01512, EC 2.7.2.3). Catalysed by phosphoglycerate kinase: pgk (MTP03_28610).
8) 3-Phospho-D-glycerate <=> 2-Phospho-D-glycerate. 2-Phospho-D-glycerate <=> 3-Phospho-D-glycerate (R01518, EC 5.4.2.11). Catalysed by 2,3-bisphosphoglycerate-dependent phosphoglycerate mutase: gpmA (MTP03_05430).
9) 2-Phospho-D-glycerate <=> Phosphoenolpyruvate. 2-Phospho-D-glycerate <=> Phosphoenolpyruvate + H2O (R00658, EC 4.2.1.11). Catalysed by enolase 1/2/3: eno_2 (MTP03_37050), eno_1 (MTP03_10390).
10) Phosphoenolpyruvate => Pyruvate. ATP + Pyruvate <=> ADP + Phosphoenolpyruvate (R00200, EC 2.7.1.40). Catalysed by pyruvate kinase: pyk (MTP03_27890), MTP03_11720.

[Gluconeogenesis, oxaloacetate => fructose-6P (module M00003, complete in this genome)]
1) Oxaloacetate => Phosphoenolpyruvate. GTP + Oxaloacetate <=> GDP + Phosphoenolpyruvate + CO2 (R00431, EC 4.1.1.32). Catalysed by phosphoenolpyruvate carboxykinase (GTP): pckG (MTP03_02680). Alternatively: ITP + Oxaloacetate <=> IDP + Phosphoenolpyruvate + CO2 (R00726, EC 4.1.1.32). Catalysed by phosphoenolpyruvate carboxykinase (GTP): pckG.
2) Phosphoenolpyruvate <=> 2-Phospho-D-glycerate. Reaction R00658 (eno_2, eno_1), as in step 9 of module M00001.
3) 2-Phospho-D-glycerate <=> 3-Phospho-D-glycerate. Reaction R01518 (gpmA), as in step 8 of module M00001.
4) 3-Phospho-D-glycerate <=> 3-Phospho-D-glyceroyl phosphate. Reaction R01512 (pgk), as in step 7 of module M00001.
5) 3-Phospho-D-glyceroyl phosphate <=> D-Glyceraldehyde 3-phosphate. Reaction R01061 (MTP03_28620, MTP03_31540, MTP03_37060, MTP03_11730), as in step 6 of module M00001.
6) D-Glyceraldehyde 3-phosphate <=> Glycerone phosphate. Reaction R01015 (tpiA), as in step 5 of module M00001.
7) Glycerone phosphate + D-Glyceraldehyde 3-phosphate <=> D-Fructose 1,6-bisphosphate. Reaction R01068 (MTP03_37070, MTP03_04220), as in step 4 of module M00001.
8) D-Fructose 1,6-bisphosphate => D-Fructose 6-phosphate. D-Fructose 1,6-bisphosphate + H2O <=> D-Fructose 6-phosphate + Orthophosphate (R00762, EC 3.1.3.11). Catalysed by fructose-1,6-bisphosphatase II: glpX (MTP03_10960).

[Further reactions]
Pyruvate + Thiamin diphosphate => 2-(alpha-Hydroxyethyl)thiamine diphosphate. Pyruvate + Thiamin diphosphate <=> 2-(alpha-Hydroxyethyl)thiamine diphosphate + CO2 (R00014, EC 1.2.4.1). Catalysed by pyruvate dehydrogenase E1 component: aceE (MTP03_31240).
2-(alpha-Hydroxyethyl)thiamine diphosphate + Enzyme N6-(lipoyl)lysine <=> [Dihydrolipoyllysine-residue acetyltransferase] S-acetyldihydrolipoyllysine + Thiamin diphosphate (R03270, EC 1.2.4.1). Catalysed by pyruvate dehydrogenase E1 component: aceE.
Enzyme N6-(dihydrolipoyl)lysine <=> Enzyme N6-(lipoyl)lysine. Enzyme N6-(dihydrolipoyl)lysine + NAD+ <=> Enzyme N6-(lipoyl)lysine + NADH + H+ (R07618, EC 1.8.1.4). Catalysed by dihydrolipoyl dehydrogenase: MTP03_41340.
alpha-D-Glucose <=> beta-D-Glucose (R01602, EC 5.1.3.3). Catalysed by aldose 1-epimerase: galM (MTP03_08000).
beta-D-Glucose => beta-D-Glucose 6-phosphate. ATP + beta-D-Glucose <=> ADP + beta-D-Glucose 6-phosphate (R01600, EC 2.7.1.2). Catalysed by glucokinase: MTP03_30220, MTP03_11760.
beta-D-Glucose => beta-D-Glucose 6-phosphate. Polyphosphate + beta-D-Glucose <=> Polyphosphate + beta-D-Glucose 6-phosphate (R02187, EC 2.7.1.63). Catalysed by polyphosphate glucokinase: MTP03_20750.
alpha-D-Glucose 6-phosphate <=> beta-D-Glucose 6-phosphate (R02739, EC 5.3.1.9). Catalysed by glucose-6-phosphate isomerase: pgi.
alpha-D-Glucose 6-phosphate <=> beta-D-Fructose 6-phosphate (R02740, EC 5.3.1.9). Catalysed by glucose-6-phosphate isomerase: pgi.
D-Fructose 6-phosphate <=> D-Fructose 1,6-bisphosphate. Diphosphate + D-Fructose 6-phosphate <=> Orthophosphate + D-Fructose 1,6-bisphosphate (R00764, EC 2.7.1.90). Catalysed by ATP-dependent phosphofructokinase / diphosphate-dependent phosphofructokinase: pfkA_1, pfkA_2.
Acetate => Acetyl-CoA. ATP + Acetate + CoA <=> AMP + Diphosphate + Acetyl-CoA (R00235, EC 6.2.1.1). Catalysed by acetyl-CoA synthetase: acsA (MTP03_43950), acs_1 (MTP03_06880), acs_2 (MTP03_11650).
Acetaldehyde <=> Acetate. Acetaldehyde + NAD+ + H2O <=> Acetate + NADH + H+ (R00710, EC 1.2.1.3). Catalysed by aldehyde dehydrogenase (NAD+): MTP03_41680, MTP03_07050, MTP03_07180, MTP03_14530, MTP03_14610.
Acetaldehyde <=> Acetate. Acetaldehyde + NADP+ + H2O <=> Acetate + NADPH + H+ (R00711, EC 1.2.1.5, 1.2.1.-). Catalysed by aldehyde dehydrogenase (NAD(P)+): MTP03_40950; aldehyde dehydrogenase: MTP03_45640.
Ethanol <=> Acetaldehyde. Ethanol + NADP+ <=> Acetaldehyde + NADPH + H+ (R00746, EC 1.1.1.2). Catalysed by alcohol dehydrogenase (NADP+): MTP03_22460.
Ethanol <=> Acetaldehyde. Ethanol + NAD+ <=> Acetaldehyde + NADH + H+ (R00754, EC 1.1.1.1). Catalysed by S-(hydroxymethyl)glutathione dehydrogenase / alcohol dehydrogenase: MTP03_33730.
D-Glucose 1-phosphate <=> alpha-D-Glucose 6-phosphate (R00959, EC 5.4.2.2). Catalysed by phosphoglucomutase: MTP03_35030.
D-Glucose => alpha-D-Glucose 6-phosphate. Protein N(pi)-phospho-L-histidine + D-Glucose <=> Protein histidine + alpha-D-Glucose 6-phosphate (R02738, EC 2.7.1.199). Catalysed by sugar PTS system EIIA component: nagE (MTP03_07420).
Salicin => Salicin 6-phosphate. Protein N(pi)-phospho-L-histidine + Salicin <=> Protein histidine + Salicin 6-phosphate (R04394, EC 2.7.1.-). Catalysed by sugar PTS system EIIA component: nagE.
Salicin 6-phosphate => beta-D-Glucose 6-phosphate. Salicin 6-phosphate + H2O <=> Salicyl alcohol + beta-D-Glucose 6-phosphate (R05134, EC 3.2.1.86). Catalysed by 6-phospho-beta-glucosidase: bgla (MTP03_15000).
Arbutin => Arbutin 6-phosphate. Protein N(pi)-phospho-L-histidine + Arbutin <=> Protein histidine + Arbutin 6-phosphate (R05132, EC 2.7.1.-). Catalysed by sugar PTS system EIIA component: nagE.
Arbutin 6-phosphate => beta-D-Glucose 6-phosphate. Arbutin 6-phosphate + H2O <=> Hydroquinone + beta-D-Glucose 6-phosphate (R05133, EC 3.2.1.86). Catalysed by 6-phospho-beta-glucosidase: bgla.

[Compounds on the reference map, across all species]
Pyruvate; Acetyl-CoA; D-Glucose; Acetate; Oxaloacetate; Thiamin diphosphate; Phosphoenolpyruvate; Acetaldehyde; D-Fructose 6-phosphate; D-Glucose 1-phosphate; Glycerone phosphate; D-Glyceraldehyde 3-phosphate; (S)-Lactate; 3-Phospho-D-glycerate; beta-D-Glucose; 3-Phospho-D-glyceroyl phosphate; alpha-D-Glucose; D-Fructose 1,6-bisphosphate; Ethanol; 2-Phospho-D-glycerate; alpha-D-Glucose 6-phosphate; 2,3-Bisphospho-D-glycerate; beta-D-Glucose 6-phosphate; Salicin; 2-(alpha-Hydroxyethyl)thiamine diphosphate; Arbutin; Arbutin 6-phosphate; Salicin 6-phosphate; Enzyme N6-(lipoyl)lysine; Enzyme N6-(dihydrolipoyl)lysine; [Dihydrolipoyllysine-residue acetyltransferase] S-acetyldihydrolipoyllysine

[Modules complete in this genome]
Glycolysis, core module involving three-carbon compounds (M00002)
Gluconeogenesis, oxaloacetate => fructose-6P (M00003)
Glycolysis (Embden-Meyerhof pathway), glucose => pyruvate (M00001)

[Related pathways]
Citrate cycle (TCA cycle); Pentose phosphate pathway; Starch and sucrose metabolism; Pyruvate metabolism; Propanoate metabolism; Carbon fixation by Calvin cycle
